Glycolysis in Tilletia indica

Class: Carbohydrate degradation. Proteins placed by automatic annotation (unreviewed entries).

Sub-pathway: D-glyceraldehyde 3-phosphate and glycerone phosphate from D-glucose
Step 1 of 4: hexokinase (EC 2.7.1.1). Genes: A4X13_0g402 (A0A177TQI6)
  a D-hexose + ATP = a D-hexose 6-phosphate + ADP + H(+) [RHEA:22740]
  D-fructose + ATP = D-fructose 6-phosphate + ADP + H(+) [RHEA:16125]
Step 2 of 4: glucose-6-phosphate isomerase (EC 5.3.1.9). Genes: pgi (A4X13_0g4804, A0A177TBQ8)
  alpha-D-glucose 6-phosphate = beta-D-fructose 6-phosphate [RHEA:11816]
Step 3 of 4: 6-phosphofructokinase (EC 2.7.1.11). Genes: A4X13_0g1165 (A0A177TQW1)
  beta-D-fructose 6-phosphate + ATP = beta-D-fructose 1,6-bisphosphate + ADP + H(+) [RHEA:16109]
Step 4 of 4: fructose-bisphosphate aldolase (EC 4.1.2.13). Genes: A4X13_0g2845 (A0A177TIQ0)
  beta-D-fructose 1,6-bisphosphate = D-glyceraldehyde 3-phosphate + dihydroxyacetone phosphate [RHEA:14729]

Sub-pathway: pyruvate from D-glyceraldehyde 3-phosphate
Step 3 of 5: phosphoglycerate mutase (2,3-diphosphoglycerate-dependent) (EC 5.4.2.11); phosphoglycerate mutase (2,3-diphosphoglycerate-independent) (EC 5.4.2.12). Genes: A4X13_0g3355 (A0A177TDS4)
  (2R)-2-phosphoglycerate = (2R)-3-phosphoglycerate [RHEA:15901]
Step 4 of 5: phosphopyruvate hydratase (EC 4.2.1.11). Genes: A4X13_0g3768 (A0A177TNQ7)
  (2R)-2-phosphoglycerate = phosphoenolpyruvate + H2O [RHEA:10164]
Step 5 of 5: pyruvate kinase (EC 2.7.1.40). Genes: A4X13_0g3991 (A0A177T8J6)
  pyruvate + ATP = phosphoenolpyruvate + ADP + H(+) [RHEA:18157]

Not placed at a step:
Other members. Genes: A4X13_0g5691 (A0A177TBS7)
